Organism: Terriglobus saanensis SP1PR4. Proteins placed by automatic annotation (unreviewed entries).

Other members. Genes: AciPR4_0649 (E8V4S9)

Pathway: UMP biosynthesis via salvage pathway (pyrimidine metabolism) in Terriglobus saanensis SP1PR4.
